Hydrogen sulfide biosynthesis in Meyerozyma guilliermondii ATCC 6260

Class: Sulfur metabolism. Proteins placed by automatic annotation (unreviewed entries).

Sub-pathway: sulfite from sulfate
Step 1 of 3: sulfate adenylyltransferase (EC 2.7.7.4). Genes: MET3 (PGUG_05083, A5DP82)
  sulfate + ATP + H(+) = adenosine 5'-phosphosulfate + diphosphate [RHEA:18133]
Step 2 of 3: adenylyl-sulfate kinase (EC 2.7.1.25). Genes: PGUG_03356 (A5DJA5)
  adenosine 5'-phosphosulfate + ATP = 3'-phosphoadenylyl sulfate + ADP + H(+) [RHEA:24152]
